MapMan bin: Vesicle trafficking > post-Golgi trafficking > clathrin coated vesicle (CCV) machinery > AP-1 trans-Golgi network cargo adaptor complex > large subunit beta (AP1/2B)
Species: Solanum tuberosum
Database: MapMan bin assignment (PLAZA 5.0)
Identifier: 22.3.1.2.2
Parent bin: Vesicle trafficking > post-Golgi trafficking > clathrin coated vesicle (CCV) machinery > AP-1 trans-Golgi network cargo adaptor complex

Genes assigned to this bin (1):
- LOC102590622 (beta-adaptin-like protein B)
